Organism: Rattus norvegicus (translated from human by orthology)
Evidence: text mining, prediction, high-throughput screens or automatic expansion of pathway diagrams; not curated as such by hand

Text-mined or predicted regulation:
1. A6HC66 regulates transcription of [this gene product] [HTRIdb, PAZAR, DoRothEA confidence D; PMID 19828020]
2. Transcription factors without a cited paper, each regulates transcription of [this gene product]: Egr1, Ets1, Hnf4a, Tfap2c [PAZAR, DoRothEA confidence D]

Target: Znhit1
Identifier: D3ZNG9